Organism: Chara braunii
Source: MapMan bin assignment (PLAZA 5.0)

Genes assigned to this bin (3):
- CBR_g29272
- CBR_g37690
- CBR_g41738

MapMan bin: Protein modification > phosphorylation > TKL protein kinase superfamily > protein kinase (Extensin)
Identifier: 18.4.1.18
Parent bin: Protein modification > phosphorylation > TKL protein kinase superfamily
